L-tryptophan biosynthesis in Pseudarthrobacter chlorophenolicus A6

Class: Amino-acid biosynthesis. Proteins placed by automatic annotation (unreviewed entries).

Sub-pathway: L-tryptophan from chorismate
Step 1 of 5: anthranilate synthase (EC 4.1.3.27). Genes: trpE (Achl_1679, B8H6U5)
  chorismate + L-glutamine = anthranilate + pyruvate + L-glutamate + H(+) [RHEA:21732]
Step 2 of 5: anthranilate phosphoribosyltransferase (EC 2.4.2.18). Genes: trpD (Achl_1945, B8H8P1)
  N-(5-phospho-beta-D-ribosyl)anthranilate + diphosphate = 5-phospho-alpha-D-ribose 1-diphosphate + anthranilate [RHEA:11768]
Step 3 of 5: phosphoribosylanthranilate isomerase (EC 5.3.1.24). Genes: trpF (Achl_3488, B8HHF3)
  N-(5-phospho-beta-D-ribosyl)anthranilate = 1-(2-carboxyphenylamino)-1-deoxy-D-ribulose 5-phosphate [RHEA:21540]
Step 4 of 5: indole-3-glycerol-phosphate synthase (EC 4.1.1.48). Genes: trpC (Achl_1682, B8H6U8)
  1-(2-carboxyphenylamino)-1-deoxy-D-ribulose 5-phosphate + H(+) = (1S,2R)-1-C-(indol-3-yl)glycerol 3-phosphate + CO2 + H2O [RHEA:23476]
Step 5 of 5: tryptophan synthase (EC 4.2.1.20). Genes: trpB (Achl_1683, B8H6U9), trpA (Achl_1684, B8H6V0), trpB (Achl_0140, B8H8G9)
  (1S,2R)-1-C-(indol-3-yl)glycerol 3-phosphate + L-serine = D-glyceraldehyde 3-phosphate + L-tryptophan + H2O [RHEA:10532]
